Vesicle trafficking > post-Golgi trafficking > clathrin coated vesicle (CCV) machinery > AP-3 cargo adaptor complex > medium subunit mu (AP3M)
Micromonas commoda, MapMan bin assignment (PLAZA 5.0)

Identifier: 22.3.1.4.3
Parent bin: Vesicle trafficking > post-Golgi trafficking > clathrin coated vesicle (CCV) machinery > AP-3 cargo adaptor complex

Genes assigned to this bin (1):
- MCO16G522
